Selenocysteinyl-tRNA(Sec) biosynthesis in Clostridium senegalense

Class: Aminoacyl-tRNA biosynthesis. Proteins placed by automatic annotation (unreviewed entries).

Sub-pathway: L-seryl-tRNA(Sec) from L-serine and tRNA(Sec)
Step 1 of 1: serine--tRNA ligase (EC 6.1.1.11). Genes: serS (G3M99_15725, A0A6M0H7I8)
  tRNA(Ser) + L-serine + ATP = L-seryl-tRNA(Ser) + AMP + diphosphate + H(+) [RHEA:12292]
  tRNA(Sec) + L-serine + ATP = L-seryl-tRNA(Sec) + AMP + diphosphate + H(+) [RHEA:42580]

Sub-pathway: selenocysteinyl-tRNA(Sec) from L-seryl-tRNA(Sec) (bacterial route)
Step 1 of 1: L-seryl-tRNA(Sec) selenium transferase (EC 2.9.1.1). Genes: selA (G3M99_00735, A0A6M0GYX9)
  L-seryl-tRNA(Sec) + selenophosphate + H(+) = L-selenocysteinyl-tRNA(Sec) + phosphate [RHEA:22728]
